A KEGG organism pathway
Organism: Vicia villosa (hairy vetch) (Eukaryotes > Plants > Eudicots > Pea family)
Projected from a reference pathway through KEGG orthologs, so not all of it need apply to this organism.

## Reaction sequence 1 (genes listed for only part of it)
1. Pyruvate => (S)-2-Acetolactate. (S)-2-Acetolactate + CO2 <=> 2 Pyruvate (R00226, EC 2.2.1.6). Catalysed by acetolactate synthase I/III small subunit: 131603315.
2. (S)-2-Acetolactate <=> 3-Hydroxy-3-methyl-2-oxobutanoic acid. Reaction R05071. No gene is listed for this step.
3. 3-Hydroxy-3-methyl-2-oxobutanoic acid <=> (R)-2,3-Dihydroxy-3-methylbutanoate. Reaction R04440. No gene is listed for this step.
4. (R)-2,3-Dihydroxy-3-methylbutanoate => 3-Methyl-2-oxobutanoic acid. (R)-2,3-Dihydroxy-3-methylbutanoate <=> 3-Methyl-2-oxobutanoic acid + H2O (R04441, EC 4.2.1.9). Catalysed by dihydroxy-acid dehydratase: 131595466, 131642164.
5. 3-Methyl-2-oxobutanoic acid => L-Valine. L-Valine + 2-Oxoglutarate <=> 3-Methyl-2-oxobutanoic acid + L-Glutamate (R01214, EC 2.6.1.42). Catalysed by branched-chain amino acid aminotransferase: 131607572, 131652295, 131660790, 131660791, 131660792.
6. New starting compound: 2-Oxobutanoate => (S)-2-Aceto-2-hydroxybutanoate. Pyruvate + 2-Oxobutanoate <=> (S)-2-Aceto-2-hydroxybutanoate + CO2 (R08648, EC 2.2.1.6). Catalysed by acetolactate synthase I/III small subunit: 131603315.
7. (S)-2-Aceto-2-hydroxybutanoate <=> (R)-3-Hydroxy-3-methyl-2-oxopentanoate. Reaction R05069. No gene is listed for this step.
8. (R)-3-Hydroxy-3-methyl-2-oxopentanoate <=> (R)-2,3-Dihydroxy-3-methylpentanoate. Reaction R05068. No gene is listed for this step.
9. (R)-2,3-Dihydroxy-3-methylpentanoate => (S)-3-Methyl-2-oxopentanoic acid. (R)-2,3-Dihydroxy-3-methylpentanoate <=> (S)-3-Methyl-2-oxopentanoic acid + H2O (R05070, EC 4.2.1.9). Catalysed by dihydroxy-acid dehydratase: 131595466, 131642164.
10. (S)-3-Methyl-2-oxopentanoic acid => L-Isoleucine. L-Isoleucine + 2-Oxoglutarate <=> (S)-3-Methyl-2-oxopentanoic acid + L-Glutamate (R02199, EC 2.6.1.42). Catalysed by branched-chain amino acid aminotransferase: 131607572, 131652295, 131660790, 131660791, 131660792.

## Reaction sequence 2
1. 3-Methyl-2-oxobutanoic acid + Acetyl-CoA => alpha-Isopropylmalate. alpha-Isopropylmalate + CoA <=> Acetyl-CoA + 3-Methyl-2-oxobutanoic acid + H2O (R01213, EC 2.3.3.13). Catalysed by 2-isopropylmalate synthase: 131609083, 131639676, 131640664, 131640665, 131641922, 131641923, 131648774, 131648790.
2. alpha-Isopropylmalate <=> (2R,3S)-3-Isopropylmalate. alpha-Isopropylmalate <=> 2-Isopropylmaleate + H2O (R03968, EC 4.2.1.33). Catalysed by 3-isopropylmalate/(R)-2-methylmalate dehydratase large subunit: 131595834; 3-isopropylmalate/(R)-2-methylmalate dehydratase small subunit: 131601177. Then: (2R,3S)-3-Isopropylmalate <=> 2-Isopropylmaleate + H2O (R04001, EC 4.2.1.33). Catalysed by 3-isopropylmalate/(R)-2-methylmalate dehydratase large subunit: 131595834; 3-isopropylmalate/(R)-2-methylmalate dehydratase small subunit: 131601177.
3. (2R,3S)-3-Isopropylmalate => 4-Methyl-2-oxopentanoate. (2R,3S)-3-Isopropylmalate + NAD+ <=> (2S)-2-Isopropyl-3-oxosuccinate + NADH + H+ (R04426, EC 1.1.1.85). Catalysed by 3-isopropylmalate dehydrogenase: 131648366. Then: 4-Methyl-2-oxopentanoate + CO2 <=> (2S)-2-Isopropyl-3-oxosuccinate (R01652). Non-enzymatic.

## Reaction sequence 3 (genes listed for only part of it)
1. Pyruvate => (R)-2-Methylmalate. Reaction R07399. No gene is listed for this step.
2. (R)-2-Methylmalate => 2-Methylmaleate. (R)-2-Methylmalate <=> 2-Methylmaleate + H2O (R03896, EC 4.2.1.35). Catalysed by 3-isopropylmalate/(R)-2-methylmalate dehydratase large subunit: 131595834; 3-isopropylmalate/(R)-2-methylmalate dehydratase small subunit: 131601177.
3. 2-Methylmaleate => D-erythro-3-Methylmalate. 2-Methylmaleate + H2O <=> D-erythro-3-Methylmalate (R03898, EC 4.2.1.35). Catalysed by 3-isopropylmalate/(R)-2-methylmalate dehydratase large subunit: 131595834; 3-isopropylmalate/(R)-2-methylmalate dehydratase small subunit: 131601177.
4. D-erythro-3-Methylmalate => 2-Oxobutanoate. 2-Oxobutanoate + CO2 + NADH + H+ <=> D-erythro-3-Methylmalate + NAD+ (R00994, EC 1.1.1.85). Catalysed by 3-isopropylmalate dehydrogenase: 131648366.

## Further reactions
L-Threonine => 2-Oxobutanoate. L-Threonine <=> 2-Oxobutanoate + Ammonia (R00996, EC 4.3.1.19). Catalysed by threonine dehydratase: 131644659.
L-Leucine <=> 4-Methyl-2-oxopentanoate. L-Leucine + 2-Oxoglutarate <=> 4-Methyl-2-oxopentanoate + L-Glutamate (R01090, EC 2.6.1.42). Catalysed by branched-chain amino acid aminotransferase: 131607572, 131652295, 131660790, 131660791, 131660792.

The pathway described above: Valine, leucine and isoleucine biosynthesis - Vicia villosa (hairy vetch)
KEGG pathway vvo00290
Class: Metabolism > Amino acid metabolism

## Modules complete in this genome
Valine/isoleucine biosynthesis, pyruvate => valine / 2-oxobutanoate => isoleucine (M00019)
Isoleucine biosynthesis, threonine => 2-oxobutanoate => isoleucine (M00570)
Leucine biosynthesis, 2-oxoisovalerate => 2-oxoisocaproate (M00432)
